Tetrahydrofolate interconversion in Pseudofrankia asymbiotica

Class: One-carbon metabolism. Proteins placed by automatic annotation (unreviewed entries).

Member: glycine hydroxymethyltransferase (EC 2.1.2.1). Genes: glyA (BL253_02495, A0A1V2IIY3)
  (6R)-5,10-methylene-5,6,7,8-tetrahydrofolate + glycine + H2O = (6S)-5,6,7,8-tetrahydrofolate + L-serine [RHEA:15481]
Member: methylenetetrahydrofolate reductase (NADH) (EC 1.5.1.54); methylenetetrahydrofolate reductase [NAD(P)H] (EC 1.5.1.20). Genes: BL253_13570 (A0A1V2IDJ1)
  (6S)-5-methyl-5,6,7,8-tetrahydrofolate + NAD(+) = (6R)-5,10-methylene-5,6,7,8-tetrahydrofolate + NADH + H(+) [RHEA:19821]
Member: methylenetetrahydrofolate dehydrogenase (NADP(+)) (EC 1.5.1.5); methenyltetrahydrofolate cyclohydrolase (EC 3.5.4.9). Genes: folD (BL253_06750, A0A1V2IG28)
  (6R)-5,10-methylene-5,6,7,8-tetrahydrofolate + NADP(+) = (6R)-5,10-methenyltetrahydrofolate + NADPH [RHEA:22812]
  (6R)-5,10-methenyltetrahydrofolate + H2O = (6R)-10-formyltetrahydrofolate + H(+) [RHEA:23700]
Member: methenyltetrahydrofolate cyclohydrolase (EC 3.5.4.9); methylenetetrahydrofolate dehydrogenase (NADP(+)) (EC 1.5.1.5). Genes: folD (BL253_04020, A0A1V2II54)
  (6R)-5,10-methenyltetrahydrofolate + H2O = (6R)-10-formyltetrahydrofolate + H(+) [RHEA:23700]
  (6R)-5,10-methylene-5,6,7,8-tetrahydrofolate + NADP(+) = (6R)-5,10-methenyltetrahydrofolate + NADPH [RHEA:22812]
Other members. Genes: BL253_35760 (A0A1V2HZZ0)
